Pathway: Phenylalanine metabolism - Staphylococcus warneri
KEGG pathway swa00360
Organism: Staphylococcus warneri (Prokaryotes > Bacteria > Bacilli > Staphylococcus)
Projected from a reference pathway through KEGG orthologs, so not all of it need apply to this organism.
Class: Metabolism > Amino acid metabolism

[Reactions]
* (3S)-3-Hydroxyadipyl-CoA => 3-Oxoadipyl-CoA. (3S)-3-Hydroxyadipyl-CoA + NAD+ <=> 3-Oxoadipyl-CoA + NADH + H+ (R06941, EC 1.1.1.157). Catalysed by 3-hydroxybutyryl-CoA dehydrogenase: A284_00590.
* Phenylpyruvate <=> L-Phenylalanine. L-Phenylalanine + 2-Oxoglutarate <=> Phenylpyruvate + L-Glutamate (R00694, EC 2.6.1.9). Catalysed by histidinol-phosphate aminotransferase: A284_09695.
* D-Phenylalanine <=> Phenylpyruvate. D-Phenylalanine + 2-Oxoglutarate <=> Phenylpyruvate + D-Glutamate (R01582, EC 2.6.1.21). Catalysed by D-alanine transaminase: A284_05030.
